Organism: Callithrix jacchus

Ligands in cell-cell communication lists:
APOE: listed by ConnectomeDB2025; inferred from the human pair; PMID 29178324, 7509190

Receptor: LSR